Organism: Physcomitrium patens
Source: MapMan bin assignment (PLAZA 5.0)

Genes assigned to this bin (2):
- LOC112288981 (sucrose nonfermenting 4-like protein)
- Pp3c7_5010

MapMan bin: Multi-process regulation > SnRK1-kinase regulatory system > SnRK1 protein kinase complex > regulatory subunit betagamma
Identifier: 27.3.1.4
Parent bin: Multi-process regulation > SnRK1-kinase regulatory system > SnRK1 protein kinase complex
